(R)-pantothenate biosynthesis in Paenibacillus thalictri

Class: Cofactor biosynthesis. Proteins placed by automatic annotation (unreviewed entries).

Sub-pathway: (R)-pantoate from 3-methyl-2-oxobutanoate
Step 1 of 2: 3-methyl-2-oxobutanoate hydroxymethyltransferase (EC 2.1.2.11). Genes: panB (EYB31_08845, A0A4Q9DS73), panB (EYB31_02690, A0A4Q9E0F7)
  (6R)-5,10-methylene-5,6,7,8-tetrahydrofolate + 3-methyl-2-oxobutanoate + H2O = 2-dehydropantoate + (6S)-5,6,7,8-tetrahydrofolate [RHEA:11824]
Step 2 of 2: 2-dehydropantoate 2-reductase (EC 1.1.1.169). Genes: EYB31_33830 (A0A4Q9DGH1), EYB31_14715 (A0A4Q9DSS3)
  (R)-pantoate + NADP(+) = 2-dehydropantoate + NADPH + H(+) [RHEA:16233]

Sub-pathway: beta-alanine from L-aspartate
Step 1 of 1: aspartate 1-decarboxylase (EC 4.1.1.11). Genes: panD (EYB31_08835, A0A4Q9DS52)
  L-aspartate + H(+) = beta-alanine + CO2 [RHEA:19497]

Sub-pathway: (R)-pantothenate from (R)-pantoate and beta-alanine
Step 1 of 1: pantoate--beta-alanine ligase (AMP-forming) (EC 6.3.2.1). Genes: panC (EYB31_08840, A0A4Q9DVK2)
  (R)-pantoate + beta-alanine + ATP = (R)-pantothenate + AMP + diphosphate + H(+) [RHEA:10912]
